# Integrated stress response (ISR) signaling pathway - Kineothrix sedimenti
KEGG pathway ksi04156
Organism: Kineothrix sedimenti (Prokaryotes > Bacteria > Clostridia > Kineothrix)
The steps and any description are KEGG's general ones. This genome's genes are matched to them by orthology.
Only part of this genome's gene assignments is listed here.
Class: Cellular Processes > Cell growth and death

## Genes
htpG (V6984_16480): molecular chaperone HtpG [K04079]
